FAD biosynthesis in Methanoculleus sediminis

Class: Cofactor biosynthesis. Proteins placed by automatic annotation (unreviewed entries).

Sub-pathway: FAD from FMN
Step 1 of 1: FAD synthase (EC 2.7.7.2). Genes: ribL (SZ63_05825, A0A0H1R023)
  FMN + ATP + H(+) = FAD + diphosphate [RHEA:17237]
